# GRMZM2G111415 targets

Organism: Zea mays
Source: PlantRegMap
Method: promoter motif matches that lie in conserved elements or pass the FunTFBS conservation filter

Targets with a functional binding site (FunTFBS) (406):
AC155376.2_FG004 AC155610.2_FG009 AC182617.3_FG001 AC183514.3_FG006 AC187088.3_FG002 AC187142.3_FG007 AC188838.3_FG005 AC193630.3_FG004 AC193632.2_FG002 AC197140.2_FG001 AC197705.4_FG007 AC198518.3_FG002 AC202439.3_FG006 AC202567.4_FG004 AC203753.4_FG007 AC203972.3_FG003 AC204359.3_FG005 AC204387.3_FG002 AC205173.3_FG001 AC205703.4_FG001 AC206319.2_FG004 AC208201.3_FG003 AC208341.4_FG005 AC208348.3_FG012 AC208436.3_FG007
AC210834.4_FG011 AC210892.4_FG006 AC211737.3_FG012 AC211756.4_FG001 AC212156.4_FG008 AC212565.3_FG002 AC212570.3_FG006 AC217978.3_FG001 AC218035.3_FG004 AC225147.4_FG002 AC225555.3_FG007 AC226368.2_FG006 AC233851.1_FG014 AC233853.1_FG003 AC233895.1_FG001 AC233922.1_FG005 EF517601.1_FG015 GRMZM2G004480 GRMZM2G004752 GRMZM2G007369 GRMZM2G008064 GRMZM2G008464 GRMZM2G008663 GRMZM2G009412 GRMZM2G009593
GRMZM2G010075 GRMZM2G010494 GRMZM2G013652 GRMZM2G014612 GRMZM2G015073 GRMZM2G015648 GRMZM2G015880 GRMZM2G016393 GRMZM2G016546 GRMZM2G016819 GRMZM2G016866 GRMZM2G017409 GRMZM2G017634 GRMZM2G017671 GRMZM2G017805 GRMZM2G018228 GRMZM2G018593 GRMZM2G022611 GRMZM2G023946 GRMZM2G024145 GRMZM2G024647 GRMZM2G024686 GRMZM2G024811 GRMZM2G028125 GRMZM2G028622
GRMZM2G029632 GRMZM2G030259 GRMZM2G031435 GRMZM2G031586 GRMZM2G032315 GRMZM2G033228 GRMZM2G033656 GRMZM2G035574 GRMZM2G035594 GRMZM2G035701 GRMZM2G035820 GRMZM2G036134 GRMZM2G037493 GRMZM2G038964 GRMZM2G039094 GRMZM2G039129 GRMZM2G039826 GRMZM2G041317 GRMZM2G043530 GRMZM2G043569 GRMZM2G044237 GRMZM2G044493 GRMZM2G044550 GRMZM2G044552 GRMZM2G046058
GRMZM2G046088 GRMZM2G047422 GRMZM2G048243 GRMZM2G048697 GRMZM2G049185 GRMZM2G049351 GRMZM2G049390 GRMZM2G049758 GRMZM2G049921 GRMZM2G050997 GRMZM2G051197 GRMZM2G051806 GRMZM2G051912 GRMZM2G052067 GRMZM2G053231 GRMZM2G054250 GRMZM2G054969 GRMZM2G055678 GRMZM2G056645 GRMZM2G056773 GRMZM2G058336 GRMZM2G058702 GRMZM2G060106 GRMZM2G060630 GRMZM2G061602
GRMZM2G062199 GRMZM2G062424 GRMZM2G063279 GRMZM2G063498 GRMZM2G063700 GRMZM2G064406 GRMZM2G065669 GRMZM2G065839 GRMZM2G066101 GRMZM2G066400 GRMZM2G066650 GRMZM2G066950 GRMZM2G067299 GRMZM2G069008 GRMZM2G069630 GRMZM2G069865 GRMZM2G072315 GRMZM2G073026 GRMZM2G073150 GRMZM2G073433 GRMZM2G073495 GRMZM2G073982 GRMZM2G074306 GRMZM2G075610 GRMZM2G077769
GRMZM2G077828 GRMZM2G078412 GRMZM2G080898 GRMZM2G081888 GRMZM2G081931 GRMZM2G083642 GRMZM2G085427 GRMZM2G087753 GRMZM2G088356 GRMZM2G089619 GRMZM2G089676 GRMZM2G092165 GRMZM2G092284 GRMZM2G092296 GRMZM2G095689 GRMZM2G095924 GRMZM2G097249 GRMZM2G097258 GRMZM2G099461 GRMZM2G099745 GRMZM2G100288 GRMZM2G101438 GRMZM2G101463 GRMZM2G101689 GRMZM2G104925
GRMZM2G105085 GRMZM2G106216 GRMZM2G106222 GRMZM2G107406 GRMZM2G107984 GRMZM2G109509 GRMZM2G110328 GRMZM2G111082 GRMZM2G111491 GRMZM2G111579 GRMZM2G111780 GRMZM2G111846 GRMZM2G111962 GRMZM2G112039 GRMZM2G112050 GRMZM2G112056 GRMZM2G113423 GRMZM2G115162 GRMZM2G116592 GRMZM2G117564 GRMZM2G117779 GRMZM2G118072 GRMZM2G118714 GRMZM2G118917 GRMZM2G119067
GRMZM2G119116 GRMZM2G123063 GRMZM2G124143 GRMZM2G125271 GRMZM2G125635 GRMZM2G128358 GRMZM2G129973 GRMZM2G131434 GRMZM2G131618 GRMZM2G132101 GRMZM2G132653 GRMZM2G133483 GRMZM2G134219 GRMZM2G134325 GRMZM2G134806 GRMZM2G134862 GRMZM2G135111 GRMZM2G135256 GRMZM2G135763 GRMZM2G135877 GRMZM2G137673 GRMZM2G140443 GRMZM2G140809 GRMZM2G140822 GRMZM2G142640
GRMZM2G143699 GRMZM2G144476 GRMZM2G146228 GRMZM2G149383 GRMZM2G149649 GRMZM2G150521 GRMZM2G151983 GRMZM2G153233 GRMZM2G153368 GRMZM2G153799 GRMZM2G154276 GRMZM2G155561 GRMZM2G156490 GRMZM2G157605 GRMZM2G157621 GRMZM2G158237 GRMZM2G158645 GRMZM2G159828 GRMZM2G162154 GRMZM2G162450 GRMZM2G162623 GRMZM2G163751 GRMZM2G163843 GRMZM2G164185 GRMZM2G164318
GRMZM2G167149 GRMZM2G167220 GRMZM2G168170 GRMZM2G169548 GRMZM2G170420 GRMZM2G173085 GRMZM2G173770 GRMZM2G174757 GRMZM2G176081 GRMZM2G177259 GRMZM2G178663 GRMZM2G178795 GRMZM2G180435 GRMZM2G180625 GRMZM2G181028 GRMZM2G181194 GRMZM2G181362 GRMZM2G301172 GRMZM2G301387 GRMZM2G307892 GRMZM2G309847 GRMZM2G309933 GRMZM2G312198 GRMZM2G313327 GRMZM2G313536
GRMZM2G314292 GRMZM2G317262 GRMZM2G319130 GRMZM2G325580 GRMZM2G328168 GRMZM2G328213 GRMZM2G329484 GRMZM2G329750 GRMZM2G330945 GRMZM2G337815 GRMZM2G342042 GRMZM2G343426 GRMZM2G347047 GRMZM2G347583 GRMZM2G349895 GRMZM2G351023 GRMZM2G351729 GRMZM2G354460 GRMZM2G356355 GRMZM2G356452 GRMZM2G358238 GRMZM2G359508 GRMZM2G359664 GRMZM2G361891 GRMZM2G362341
GRMZM2G362857 GRMZM2G364612 GRMZM2G367023 GRMZM2G368491 GRMZM2G369284 GRMZM2G369394 GRMZM2G372200 GRMZM2G372877 GRMZM2G377589 GRMZM2G380665 GRMZM2G382427 GRMZM2G385605 GRMZM2G385851 GRMZM2G392932 GRMZM2G395728 GRMZM2G395844 GRMZM2G397002 GRMZM2G398736 GRMZM2G399362 GRMZM2G400169 GRMZM2G402002 GRMZM2G402779 GRMZM2G403828 GRMZM2G405804 GRMZM2G407393
GRMZM2G409839 GRMZM2G412848 GRMZM2G413154 GRMZM2G414206 GRMZM2G414848 GRMZM2G422190 GRMZM2G423972 GRMZM2G425230 GRMZM2G426847 GRMZM2G428987 GRMZM2G432002 GRMZM2G432918 GRMZM2G435497 GRMZM2G436730 GRMZM2G439668 GRMZM2G439884 GRMZM2G441932 GRMZM2G447965 GRMZM2G457003 GRMZM2G458879 GRMZM2G460860 GRMZM2G460864 GRMZM2G463730 GRMZM2G465444 GRMZM2G465953
GRMZM2G470608 GRMZM2G475380 GRMZM2G475521 GRMZM2G477415 GRMZM2G478430 GRMZM2G481201 GRMZM2G488458 GRMZM2G539418 GRMZM2G542227 GRMZM2G544990 GRMZM2G552644 GRMZM2G563190 GRMZM2G573867 GRMZM2G700742 GRMZM2G701058 GRMZM2G701367 GRMZM2G701867 GRMZM2G703021 GRMZM2G703415 GRMZM5G800598 GRMZM5G803952 GRMZM5G803992 GRMZM5G805526 GRMZM5G806622 GRMZM5G827485
GRMZM5G829738 GRMZM5G829778 GRMZM5G829831 GRMZM5G831200 GRMZM5G836827 GRMZM5G839384 GRMZM5G839416 GRMZM5G842058 GRMZM5G843474 GRMZM5G849284 GRMZM5G849919 GRMZM5G852776 GRMZM5G854301 GRMZM5G857090 GRMZM5G860152 GRMZM5G861756 GRMZM5G862936 GRMZM5G866336 GRMZM5G871861 GRMZM5G877925 GRMZM5G882598 GRMZM5G890665 GRMZM5G892991 GRMZM5G896604 GRMZM5G897976
GRMZM5G899149 GRMZM6G608324 GRMZM6G787651 GRMZM6G870163 IPT4 MIR156i

Targets with a motif in a conserved element (1418):
AC148152.3_FG008, AC149475.2_FG007, AC149818.2_FG008, AC149828.2_FG002, AC177899.2_FG009, AC177946.2_FG004, AC184764.3_FG003, AC185475.3_FG001, AC186592.3_FG002, AC186656.4_FG004, AC186663.3_FG006, AC186897.4_FG016, AC187157.4_FG005, AC187551.3_FG002, AC187891.3_FG006, AC189879.3_FG003, AC190526.3_FG004, AC190851.3_FG003, AC193786.3_FG005, AC194022.3_FG013, AC194298.3_FG005, AC194341.4_FG002, AC194341.4_FG003, AC194452.3_FG001, AC194734.3_FG004,
AC194914.3_FG002, AC194970.5_FG002, AC195331.3_FG008, AC195340.3_FG004, AC195347.4_FG004, AC195580.2_FG010, AC195860.3_FG006, AC195980.2_FG004, AC196259.2_FG010, AC197118.3_FG005, AC197246.3_FG003, AC197355.3_FG001, AC197717.3_FG002, AC197738.3_FG007, AC198179.4_FG001, AC198229.4_FG002, AC199315.4_FG002, AC199439.4_FG005, AC199526.5_FG003, AC199703.3_FG003, AC199765.4_FG008, AC200753.3_FG003, AC201995.4_FG001, AC202107.3_FG001, AC202855.3_FG004,
AC202921.3_FG004, AC203535.4_FG007, AC203761.3_FG002, AC203841.3_FG002, AC203862.4_FG002, AC203955.3_FG005, AC204292.4_FG002, AC204292.4_FG005, AC204530.4_FG002, AC204530.4_FG003, AC204897.3_FG007, AC205413.4_FG002, AC205466.3_FG003, AC205703.4_FG002, AC205709.3_FG001, AC206223.3_FG006, AC206547.2_FG002, AC206634.3_FG004, AC207024.3_FG002, AC207205.3_FG004, AC207309.3_FG007, AC207342.3_FG007, AC207656.3_FG002, AC208201.3_FG002, AC208217.3_FG001,
AC208341.4_FG006, AC208341.4_FG008, AC208418.3_FG009, AC209169.3_FG007, AC209257.4_FG008, AC209698.3_FG004, AC209710.4_FG002, AC209784.3_FG011, AC209819.3_FG010, AC209858.4_FG004, AC210013.4_FG019, AC210816.3_FG006, AC210961.3_FG002, AC211175.3_FG005, AC212394.4_FG006, AC212835.3_FG004, AC213050.3_FG001, AC213050.3_FG002, AC213463.3_FG009, AC213654.3_FG003, AC213670.4_FG004, AC214350.3_FG007, AC214448.3_FG007, AC214484.3_FG003, AC214640.3_FG003,
AC215201.3_FG003, AC215201.3_FG005, AC215690.3_FG002, AC216067.3_FG002, AC216247.3_FG005, AC217050.4_FG004, AC217264.3_FG002, AC217370.3_FG003, AC217374.3_FG001, AC217499.3_FG001, AC217887.3_FG004, AC218988.3_FG003, AC219020.4_FG002, AC219043.3_FG003, AC219061.2_FG007, AC225193.3_FG003, AC225354.2_FG004, AC225718.2_FG004, AC225790.2_FG003, AC226221.2_FG011, AC229873.1_FG003, AC229978.2_FG002, AC231745.1_FG003, AC231747.1_FG001, AC232393.1_FG009,
AC233850.1_FG009, AC233851.1_FG009, AC233864.1_FG002, AC233864.1_FG009, AC233864.1_FG014, AC233865.1_FG001, AC233871.1_FG003, AC233871.1_FG008, AC233901.1_FG005, AC233938.1_FG003, AC233952.1_FG006, AC233955.1_FG008, AC233960.1_FG003, AC234157.1_FG002, AC234161.1_FG010, AC234175.1_FG010, AC234203.1_FG010, AC234520.1_FG005, AC234522.1_FG005, AC234575.1_FG003, AC235535.1_FG001, AO2, bk4, EF517601.1_FG010, GRMZM2G000039,
GRMZM2G000071, GRMZM2G000339, GRMZM2G000427, GRMZM2G000431, GRMZM2G000586, GRMZM2G000610, GRMZM2G000640, GRMZM2G000665, GRMZM2G000737, GRMZM2G000764, GRMZM2G000818, GRMZM2G001116, GRMZM2G001195, GRMZM2G001289, GRMZM2G001297, GRMZM2G001415, GRMZM2G001524, GRMZM2G002276, GRMZM2G002978, GRMZM2G003157, GRMZM2G003172, GRMZM2G003488, GRMZM2G004087, GRMZM2G004741, GRMZM2G004949,
GRMZM2G005016, GRMZM2G005209, GRMZM2G005818, GRMZM2G005998, GRMZM2G006080, GRMZM2G007160, GRMZM2G007530, GRMZM2G008425, GRMZM2G008482, GRMZM2G008765, GRMZM2G009795, GRMZM2G009808, GRMZM2G010306, GRMZM2G010323, GRMZM2G010333, GRMZM2G010349, GRMZM2G011015, GRMZM2G011588, GRMZM2G011800, GRMZM2G011832, GRMZM2G011893, GRMZM2G011947, GRMZM2G012284, GRMZM2G012328, GRMZM2G012405,
GRMZM2G012601, GRMZM2G013519, GRMZM2G013563, GRMZM2G013688, GRMZM2G013892, GRMZM2G013915, GRMZM2G013981, GRMZM2G014977, GRMZM2G015441, GRMZM2G016655, GRMZM2G016671, GRMZM2G017087, GRMZM2G017223, GRMZM2G017416, GRMZM2G017421, GRMZM2G017761, GRMZM2G017982, GRMZM2G018148, GRMZM2G018855, GRMZM2G019325, GRMZM2G019567, GRMZM2G019738, GRMZM2G019812, GRMZM2G019879, GRMZM2G020231,
GRMZM2G020285, GRMZM2G020291, GRMZM2G020433, GRMZM2G020574, GRMZM2G021243, GRMZM2G021319, GRMZM2G021470, GRMZM2G021475, GRMZM2G021483, GRMZM2G021549, GRMZM2G021567, GRMZM2G021834, GRMZM2G021846, GRMZM2G022797, GRMZM2G022907, GRMZM2G023983, GRMZM2G024051, GRMZM2G024151, GRMZM2G024231, GRMZM2G024348, GRMZM2G024391, GRMZM2G024440, GRMZM2G024530, GRMZM2G024622, GRMZM2G024838,
GRMZM2G025340, GRMZM2G025939, GRMZM2G026174, GRMZM2G026746, GRMZM2G027001, GRMZM2G027068, GRMZM2G027070, GRMZM2G027166, GRMZM2G027451, GRMZM2G027495, GRMZM2G027519, GRMZM2G027728, GRMZM2G027794, GRMZM2G028353, GRMZM2G028432, GRMZM2G029194, GRMZM2G029223, GRMZM2G029258, GRMZM2G029314, GRMZM2G029382, GRMZM2G029506, GRMZM2G029824, GRMZM2G029859, GRMZM2G030122, GRMZM2G030144,
GRMZM2G030169, GRMZM2G030197, GRMZM2G030426, GRMZM2G030594, GRMZM2G031677, GRMZM2G031893, GRMZM2G031958, GRMZM2G032280, GRMZM2G032384, GRMZM2G034383, GRMZM2G034430, GRMZM2G034690, GRMZM2G034828, GRMZM2G034833, GRMZM2G035017, GRMZM2G035045, GRMZM2G035063, GRMZM2G035202, GRMZM2G035248, GRMZM2G035542, GRMZM2G035839, GRMZM2G037500, GRMZM2G037624, GRMZM2G038536, GRMZM2G039477,
GRMZM2G039828, GRMZM2G039906, GRMZM2G039934, GRMZM2G039945, GRMZM2G040039, GRMZM2G040161, GRMZM2G040182, GRMZM2G040207, GRMZM2G040720, GRMZM2G041394, GRMZM2G041930, GRMZM2G042195, GRMZM2G042867, GRMZM2G042992, GRMZM2G043147, GRMZM2G043238, GRMZM2G043464, GRMZM2G043501, GRMZM2G043948, GRMZM2G044023, GRMZM2G044044, GRMZM2G044137, GRMZM2G044337, GRMZM2G044495, GRMZM2G044557,
GRMZM2G044744, GRMZM2G045239, GRMZM2G045331, GRMZM2G045401, GRMZM2G045610, GRMZM2G045854, GRMZM2G045970, GRMZM2G045971, GRMZM2G046609, GRMZM2G046968, GRMZM2G047019, GRMZM2G047316, GRMZM2G047384, GRMZM2G047512, GRMZM2G047705, GRMZM2G047889, GRMZM2G048276, GRMZM2G048287, GRMZM2G048294, GRMZM2G048392, GRMZM2G048470, GRMZM2G048557, GRMZM2G048763, GRMZM2G048804, GRMZM2G048819,
GRMZM2G048843, GRMZM2G049487, GRMZM2G049681, GRMZM2G049762, GRMZM2G049954, GRMZM2G050305, GRMZM2G050501, GRMZM2G050548, GRMZM2G050556, GRMZM2G050628, GRMZM2G050765, GRMZM2G050939, GRMZM2G051101, GRMZM2G051890, GRMZM2G051932, GRMZM2G052006, GRMZM2G052241, GRMZM2G052328, GRMZM2G052515, GRMZM2G052619, GRMZM2G053434, GRMZM2G053500, GRMZM2G053652, GRMZM2G053713, GRMZM2G054136,
GRMZM2G054350, GRMZM2G055024, GRMZM2G055217, GRMZM2G055809, GRMZM2G055917, GRMZM2G056252, GRMZM2G056403, GRMZM2G056608, GRMZM2G056842, GRMZM2G057413, GRMZM2G057611, GRMZM2G058481, GRMZM2G058734, GRMZM2G058870, GRMZM2G059021, GRMZM2G059039, GRMZM2G059114, GRMZM2G059252, GRMZM2G060109, GRMZM2G060373, GRMZM2G060383, GRMZM2G060541, GRMZM2G061465, GRMZM2G061672, GRMZM2G061681,
GRMZM2G062481, GRMZM2G062635, GRMZM2G063024, GRMZM2G063048, GRMZM2G063723, GRMZM2G063875, GRMZM2G063883, GRMZM2G063988, GRMZM2G064139, GRMZM2G064212, GRMZM2G064255, GRMZM2G064753, GRMZM2G064804, GRMZM2G064852, GRMZM2G064962, GRMZM2G065021, GRMZM2G065176, GRMZM2G065268, GRMZM2G065538, GRMZM2G065971, GRMZM2G066394, GRMZM2G066440, GRMZM2G066460, GRMZM2G066469, GRMZM2G066615,
GRMZM2G066716, GRMZM2G066815, GRMZM2G066961, GRMZM2G066981, GRMZM2G067456, GRMZM2G067522, GRMZM2G067877, GRMZM2G068091, GRMZM2G068179, GRMZM2G068471, GRMZM2G069099, GRMZM2G069251, GRMZM2G069422, GRMZM2G070239, GRMZM2G070369, GRMZM2G070515, GRMZM2G070562, GRMZM2G070633, GRMZM2G071042, GRMZM2G071157, GRMZM2G071405, GRMZM2G071484, GRMZM2G071645, GRMZM2G072156, GRMZM2G072342,
GRMZM2G072671, GRMZM2G073054, GRMZM2G073591, GRMZM2G074423, GRMZM2G074540, GRMZM2G074792, GRMZM2G074811, GRMZM2G075039, GRMZM2G075101, GRMZM2G075628, GRMZM2G075978, GRMZM2G076049, GRMZM2G076399, GRMZM2G076423, GRMZM2G076468, GRMZM2G076778, GRMZM2G076950, GRMZM2G077114, GRMZM2G077222, GRMZM2G077279, GRMZM2G077336, GRMZM2G077437, GRMZM2G077546, GRMZM2G077621, GRMZM2G077789,
GRMZM2G077897, GRMZM2G078382, GRMZM2G079954, GRMZM2G080168, GRMZM2G080176, GRMZM2G080871, GRMZM2G081075, GRMZM2G081105, GRMZM2G081160, GRMZM2G081387, GRMZM2G081614, GRMZM2G081644, GRMZM2G081745, GRMZM2G081826, GRMZM2G081907, GRMZM2G082387, GRMZM2G082613, GRMZM2G083262, GRMZM2G083437, GRMZM2G083572, GRMZM2G083643, GRMZM2G083850, GRMZM2G083886, GRMZM2G084794, GRMZM2G085089,
GRMZM2G085199, GRMZM2G085604, GRMZM2G085675, GRMZM2G085747, GRMZM2G086258, GRMZM2G086604, GRMZM2G086835, GRMZM2G086876, GRMZM2G087040, GRMZM2G087201, GRMZM2G087233, GRMZM2G087570, GRMZM2G087719, GRMZM2G087724, GRMZM2G088231, GRMZM2G088653, GRMZM2G088736, GRMZM2G089136, GRMZM2G089343, GRMZM2G089361, GRMZM2G089406, GRMZM2G089673, GRMZM2G089686, GRMZM2G089830, GRMZM2G089854,
GRMZM2G090034, GRMZM2G090122, GRMZM2G090328, GRMZM2G090374, GRMZM2G090594, GRMZM2G090865, GRMZM2G090910, GRMZM2G091258, GRMZM2G091362, GRMZM2G092001, GRMZM2G092072, GRMZM2G092232, GRMZM2G092432, GRMZM2G092459, GRMZM2G092627, GRMZM2G092663, GRMZM2G092759, GRMZM2G093217, GRMZM2G093291, GRMZM2G093408, GRMZM2G093632, GRMZM2G094017, GRMZM2G094074, GRMZM2G094081, GRMZM2G094490,
GRMZM2G094602, GRMZM2G095078, GRMZM2G095094, GRMZM2G095124, GRMZM2G095326, GRMZM2G095441, GRMZM2G095657, GRMZM2G095798, GRMZM2G096107, GRMZM2G096211, GRMZM2G096252, GRMZM2G096600, GRMZM2G096690, GRMZM2G097277, GRMZM2G097775, GRMZM2G098237, GRMZM2G098712, GRMZM2G099160, GRMZM2G099481, GRMZM2G099528, GRMZM2G099542, GRMZM2G100058, GRMZM2G100315, GRMZM2G100318, GRMZM2G100403,
GRMZM2G100452, GRMZM2G100467, GRMZM2G100497, GRMZM2G100560, GRMZM2G100889, GRMZM2G102189, GRMZM2G102365, GRMZM2G102548, GRMZM2G102802, GRMZM2G102815, GRMZM2G103055, GRMZM2G103152, GRMZM2G103559, GRMZM2G103599, GRMZM2G104025, GRMZM2G104047, GRMZM2G104204, GRMZM2G104237, GRMZM2G104258, GRMZM2G104789, GRMZM2G105417, GRMZM2G105498, GRMZM2G105844, GRMZM2G105982, GRMZM2G106513,
GRMZM2G106600, GRMZM2G106653, GRMZM2G106945, GRMZM2G107473, GRMZM2G107479, GRMZM2G107498, GRMZM2G108267, GRMZM2G108348, GRMZM2G108668, GRMZM2G108686, GRMZM2G109201, GRMZM2G109561, GRMZM2G109731, GRMZM2G109869, GRMZM2G110063, GRMZM2G110574, GRMZM2G110739, GRMZM2G110952, GRMZM2G111228, GRMZM2G111261, GRMZM2G111637, GRMZM2G111975, GRMZM2G112079, GRMZM2G112247, GRMZM2G112285,
GRMZM2G112672, GRMZM2G112836, GRMZM2G112954, GRMZM2G113135, GRMZM2G113163, GRMZM2G113202, GRMZM2G113364, GRMZM2G113453, GRMZM2G114008, GRMZM2G114098, GRMZM2G114149, GRMZM2G114184, GRMZM2G114748, GRMZM2G114930, GRMZM2G114948, GRMZM2G115047, GRMZM2G115198, GRMZM2G115516, GRMZM2G115772, GRMZM2G115914, GRMZM2G116279, GRMZM2G116526, GRMZM2G116831, GRMZM2G117022, GRMZM2G117164,
GRMZM2G117346, GRMZM2G117441, GRMZM2G117680, GRMZM2G117786, GRMZM2G117811, GRMZM2G117836, GRMZM2G118019, GRMZM2G118362, GRMZM2G118503, GRMZM2G118534, GRMZM2G118599, GRMZM2G118636, GRMZM2G119133, GRMZM2G119186, GRMZM2G119890, GRMZM2G120563, GRMZM2G120740, GRMZM2G120839, GRMZM2G121208, GRMZM2G121460, GRMZM2G121516, GRMZM2G121543, GRMZM2G121843, GRMZM2G122116, GRMZM2G122340,
GRMZM2G122897, GRMZM2G123212, GRMZM2G123305, GRMZM2G123527, GRMZM2G123537, GRMZM2G123909, GRMZM2G123977, GRMZM2G124066, GRMZM2G124377, GRMZM2G124436, GRMZM2G124532, GRMZM2G125294, GRMZM2G125356, GRMZM2G125544, GRMZM2G125768, GRMZM2G126856, GRMZM2G126913, GRMZM2G127154, GRMZM2G127490, GRMZM2G128092, GRMZM2G128121, GRMZM2G128176, GRMZM2G128189, GRMZM2G128613, GRMZM2G128688,
GRMZM2G128934, GRMZM2G129218, GRMZM2G129399, GRMZM2G129403, GRMZM2G129642, GRMZM2G130085, GRMZM2G130127, GRMZM2G130260, GRMZM2G130790, GRMZM2G131351, GRMZM2G131611, GRMZM2G131733, GRMZM2G131793, GRMZM2G132121, GRMZM2G132218, GRMZM2G132284, GRMZM2G132301, GRMZM2G132324, GRMZM2G132753, GRMZM2G132936, GRMZM2G132968, GRMZM2G133398, GRMZM2G133652, GRMZM2G133749, GRMZM2G133986,
GRMZM2G134109, GRMZM2G134162, GRMZM2G134214, GRMZM2G134393, GRMZM2G134497, GRMZM2G134982, GRMZM2G135085, GRMZM2G135430, GRMZM2G135477, GRMZM2G135481, GRMZM2G135568, GRMZM2G135940, GRMZM2G136081, GRMZM2G136313, GRMZM2G137120, GRMZM2G137161, GRMZM2G137236, GRMZM2G137380, GRMZM2G137541, GRMZM2G137715, GRMZM2G137788, GRMZM2G137923, GRMZM2G138230, GRMZM2G138419, GRMZM2G138686,
GRMZM2G138698, GRMZM2G139031, GRMZM2G139349, GRMZM2G139811, GRMZM2G140107, GRMZM2G140500, GRMZM2G140600, GRMZM2G140674, GRMZM2G140726, GRMZM2G140893, GRMZM2G140924, GRMZM2G141432, GRMZM2G141480, GRMZM2G141636, GRMZM2G141999, GRMZM2G142168, GRMZM2G142927, GRMZM2G143008, GRMZM2G143025, GRMZM2G143210, GRMZM2G143238, GRMZM2G143450, GRMZM2G143480, GRMZM2G143767, GRMZM2G144011,
GRMZM2G144059, GRMZM2G144483, GRMZM2G144739, GRMZM2G145024, GRMZM2G145504, GRMZM2G146034, GRMZM2G146163, GRMZM2G146209, GRMZM2G146486, GRMZM2G146589, GRMZM2G147288, GRMZM2G147327, GRMZM2G147809, GRMZM2G148270, GRMZM2G148453, GRMZM2G148586, GRMZM2G148896, GRMZM2G149184, GRMZM2G149254, GRMZM2G149609, GRMZM2G149683, GRMZM2G149865, GRMZM2G150169, GRMZM2G150478, GRMZM2G150834,
GRMZM2G151195, GRMZM2G151200, GRMZM2G151826, GRMZM2G151975, GRMZM2G152552, GRMZM2G153152, GRMZM2G153162, GRMZM2G154059, GRMZM2G154119, GRMZM2G154124, GRMZM2G154574, GRMZM2G155177, GRMZM2G155332, GRMZM2G155343, GRMZM2G155746, GRMZM2G155836, GRMZM2G156033, GRMZM2G156069, GRMZM2G156145, GRMZM2G156174, GRMZM2G156255, GRMZM2G156472, GRMZM2G156581, GRMZM2G156765, GRMZM2G157018,
GRMZM2G157210, GRMZM2G157310, GRMZM2G157458, GRMZM2G157760, GRMZM2G157824, GRMZM2G158091, GRMZM2G158252, GRMZM2G158304, GRMZM2G158359, GRMZM2G158647, GRMZM2G158721, GRMZM2G159399, GRMZM2G159475, GRMZM2G159559, GRMZM2G159950, GRMZM2G160211, GRMZM2G160417, GRMZM2G160842, GRMZM2G160994, GRMZM2G161450, GRMZM2G161459, GRMZM2G161506, GRMZM2G161530, GRMZM2G161560, GRMZM2G162200,
GRMZM2G162274, GRMZM2G162527, GRMZM2G162531, GRMZM2G162544, GRMZM2G162598, GRMZM2G163043, GRMZM2G163141, GRMZM2G163195, GRMZM2G163297, GRMZM2G163769, GRMZM2G163888, GRMZM2G164018, GRMZM2G164202, GRMZM2G164663, GRMZM2G164797, GRMZM2G164963, GRMZM2G165208, GRMZM2G165485, GRMZM2G165828, GRMZM2G166537, GRMZM2G166622, GRMZM2G166713, GRMZM2G166745, GRMZM2G167247, GRMZM2G167356,
GRMZM2G167568, GRMZM2G167718, GRMZM2G167941, GRMZM2G168002, GRMZM2G168020, GRMZM2G168079, GRMZM2G168163, GRMZM2G168762, GRMZM2G168791, GRMZM2G168849, GRMZM2G168953, GRMZM2G168968, GRMZM2G168987, GRMZM2G169000, GRMZM2G169200, GRMZM2G169293, GRMZM2G169562, GRMZM2G169617, GRMZM2G169942, GRMZM2G169966, GRMZM2G169998, GRMZM2G170161, GRMZM2G170382, GRMZM2G171036, GRMZM2G171096,
GRMZM2G171349, GRMZM2G171662, GRMZM2G171702, GRMZM2G171818, GRMZM2G171912, GRMZM2G172523, GRMZM2G172932, GRMZM2G173218, GRMZM2G173251, GRMZM2G173309, GRMZM2G173321, GRMZM2G173641, GRMZM2G173649, GRMZM2G173826, GRMZM2G173863, GRMZM2G174263, GRMZM2G174716, GRMZM2G174741, GRMZM2G174797, GRMZM2G174807, GRMZM2G174860, GRMZM2G175000, GRMZM2G175280, GRMZM2G175447, GRMZM2G175525,
GRMZM2G175779, GRMZM2G176576, GRMZM2G176688, GRMZM2G176723, GRMZM2G177198, GRMZM2G177220, GRMZM2G177812, GRMZM2G177845, GRMZM2G178958, GRMZM2G178998, GRMZM2G179274, GRMZM2G179325, GRMZM2G179411, GRMZM2G179432, GRMZM2G179662, GRMZM2G179885, GRMZM2G180195, GRMZM2G180211, GRMZM2G180558, GRMZM2G180691, GRMZM2G180863, GRMZM2G181000, GRMZM2G300111, GRMZM2G300709, GRMZM2G301096,
GRMZM2G301546, GRMZM2G301553, GRMZM2G303465, GRMZM2G304638, GRMZM2G304657, GRMZM2G304965, GRMZM2G305757, GRMZM2G306070, GRMZM2G306677, GRMZM2G307173, GRMZM2G307400, GRMZM2G307992, GRMZM2G308503, GRMZM2G310031, GRMZM2G310069, GRMZM2G311883, GRMZM2G312026, GRMZM2G312081, GRMZM2G312165, GRMZM2G312609, GRMZM2G312693, GRMZM2G313678, GRMZM2G313833, GRMZM2G314412, GRMZM2G317021,
GRMZM2G318942, GRMZM2G319062, GRMZM2G319435, GRMZM2G320827, GRMZM2G321023, GRMZM2G321404, GRMZM2G321469, GRMZM2G322634, GRMZM2G323108, GRMZM2G324083, GRMZM2G324090, GRMZM2G324285, GRMZM2G325208, GRMZM2G325804, GRMZM2G327032, GRMZM2G329033, GRMZM2G329146, GRMZM2G330361, GRMZM2G330565, GRMZM2G331652, GRMZM2G331723, GRMZM2G332258, GRMZM2G334514, GRMZM2G335046, GRMZM2G335146,
GRMZM2G335359, GRMZM2G335604, GRMZM2G336888, GRMZM2G337387, GRMZM2G337616, GRMZM2G338205, GRMZM2G338631, GRMZM2G339163, GRMZM2G339344, GRMZM2G339435, GRMZM2G340756, GRMZM2G342424, GRMZM2G342561, GRMZM2G342711, GRMZM2G343068, GRMZM2G346513, GRMZM2G347766, GRMZM2G347841, GRMZM2G348480, GRMZM2G348697, GRMZM2G348909, GRMZM2G348992, GRMZM2G349376, GRMZM2G350319, GRMZM2G350428,
GRMZM2G351047, GRMZM2G351160, GRMZM2G351423, GRMZM2G352248, GRMZM2G352431, GRMZM2G353301, GRMZM2G353343, GRMZM2G353957, GRMZM2G354295, GRMZM2G356204, GRMZM2G356260, GRMZM2G356439, GRMZM2G357804, GRMZM2G358381, GRMZM2G358416, GRMZM2G359105, GRMZM2G359116, GRMZM2G359397, GRMZM2G361535, GRMZM2G362306, GRMZM2G362398, GRMZM2G362631, GRMZM2G363038, GRMZM2G363583, GRMZM2G365374,
GRMZM2G366101, GRMZM2G366584, GRMZM2G367001, GRMZM2G367714, GRMZM2G368238, GRMZM2G368350, GRMZM2G368902, GRMZM2G369701, GRMZM2G370741, GRMZM2G370863, GRMZM2G371721, GRMZM2G371795, GRMZM2G372180, GRMZM2G372928, GRMZM2G373329, GRMZM2G374801, GRMZM2G375448, GRMZM2G375947, GRMZM2G375984, GRMZM2G376282, GRMZM2G376668, GRMZM2G376829, GRMZM2G376957, GRMZM2G377477, GRMZM2G377487,
GRMZM2G377595, GRMZM2G377797, GRMZM2G378490, GRMZM2G378665, GRMZM2G379002, GRMZM2G379005, GRMZM2G379286, GRMZM2G380777, GRMZM2G382632, GRMZM2G383735, GRMZM2G383817, GRMZM2G383854, GRMZM2G384338, GRMZM2G385182, GRMZM2G386088, GRMZM2G386415, GRMZM2G386824, GRMZM2G386914, GRMZM2G387389, GRMZM2G387890, GRMZM2G388099, GRMZM2G388778, GRMZM2G389118, GRMZM2G389881, GRMZM2G390041,
GRMZM2G390374, GRMZM2G390691, GRMZM2G390998, GRMZM2G391684, GRMZM2G391833, GRMZM2G392040, GRMZM2G392224, GRMZM2G392710, GRMZM2G393146, GRMZM2G394261, GRMZM2G394827, GRMZM2G395771, GRMZM2G396350, GRMZM2G399112, GRMZM2G399641, GRMZM2G399877, GRMZM2G401561, GRMZM2G402088, GRMZM2G402307, GRMZM2G402319, GRMZM2G404377, GRMZM2G404443, GRMZM2G404762, GRMZM2G404973, GRMZM2G405203,
GRMZM2G405662, GRMZM2G410865, GRMZM2G410951, GRMZM2G411764, GRMZM2G412296, GRMZM2G412441, GRMZM2G412611, GRMZM2G413055, GRMZM2G414043, GRMZM2G414315, GRMZM2G415025, GRMZM2G416935, GRMZM2G417008, GRMZM2G417496, GRMZM2G417750, GRMZM2G418263, GRMZM2G419782, GRMZM2G419969, GRMZM2G420448, GRMZM2G420713, GRMZM2G421513, GRMZM2G421911, GRMZM2G422641, GRMZM2G423472, GRMZM2G423538,
GRMZM2G425683, GRMZM2G428933, GRMZM2G430362, GRMZM2G430390, GRMZM2G430500, GRMZM2G431156, GRMZM2G432850, GRMZM2G433624, GRMZM2G433767, GRMZM2G433801, GRMZM2G435993, GRMZM2G436001, GRMZM2G436319, GRMZM2G438301, GRMZM2G438963, GRMZM2G438967, GRMZM2G442458, GRMZM2G443447, GRMZM2G443888, GRMZM2G444138, GRMZM2G444817, GRMZM2G445059, GRMZM2G445616, GRMZM2G445791, GRMZM2G446050,
GRMZM2G446189, GRMZM2G446213, GRMZM2G446872, GRMZM2G448213, GRMZM2G450069, GRMZM2G450125, GRMZM2G451792, GRMZM2G452695, GRMZM2G453078, GRMZM2G454399, GRMZM2G455115, GRMZM2G455587, GRMZM2G455664, GRMZM2G455749, GRMZM2G456132, GRMZM2G456452, GRMZM2G456512, GRMZM2G457178, GRMZM2G457381, GRMZM2G457699, GRMZM2G457909, GRMZM2G458052, GRMZM2G458665, GRMZM2G458776, GRMZM2G459861,
GRMZM2G461269, GRMZM2G461625, GRMZM2G462140, GRMZM2G462433, GRMZM2G462803, GRMZM2G463359, GRMZM2G463445, GRMZM2G463871, GRMZM2G463904, GRMZM2G464043, GRMZM2G465165, GRMZM2G465310, GRMZM2G466265, GRMZM2G467086, GRMZM2G467263, GRMZM2G467497, GRMZM2G468367, GRMZM2G468585, GRMZM2G469002, GRMZM2G469162, GRMZM2G469828, GRMZM2G470365, GRMZM2G470556, GRMZM2G471594, GRMZM2G472226,
GRMZM2G472690, GRMZM2G473697, GRMZM2G473792, GRMZM2G474367, GRMZM2G474658, GRMZM2G475263, GRMZM2G475305, GRMZM2G475504, GRMZM2G475702, GRMZM2G475867, GRMZM2G478892, GRMZM2G478929, GRMZM2G479243, GRMZM2G479610, GRMZM2G479668, GRMZM2G480002, GRMZM2G480380, GRMZM2G480687, GRMZM2G481210, GRMZM2G481311, GRMZM2G481604, GRMZM2G481888, GRMZM2G504293, GRMZM2G504910, GRMZM2G505380,
GRMZM2G531052, GRMZM2G533389, GRMZM2G534035, GRMZM2G537291, GRMZM2G540538, GRMZM2G543920, GRMZM2G548817, GRMZM2G556600, GRMZM2G556667, GRMZM2G563732, GRMZM2G565140, GRMZM2G565940, GRMZM2G566688, GRMZM2G578314, GRMZM2G589470, GRMZM2G590033, GRMZM2G700146, GRMZM2G700595, GRMZM2G700839, GRMZM2G700981, GRMZM2G703807, GRMZM5G801031, GRMZM5G802115, GRMZM5G802232, GRMZM5G803275,
GRMZM5G803308, GRMZM5G803490, GRMZM5G804773, GRMZM5G805493, GRMZM5G805627, GRMZM5G805874, GRMZM5G806839, GRMZM5G807560, GRMZM5G807791, GRMZM5G808350, GRMZM5G808811, GRMZM5G810061, GRMZM5G810275, GRMZM5G810756, GRMZM5G811428, GRMZM5G811912, GRMZM5G813651, GRMZM5G813804, GRMZM5G813886, GRMZM5G815165, GRMZM5G815353, GRMZM5G815894, GRMZM5G816228, GRMZM5G817058, GRMZM5G818655,
GRMZM5G820122, GRMZM5G820287, GRMZM5G820617, GRMZM5G820650, GRMZM5G821027, GRMZM5G821551, GRMZM5G822426, GRMZM5G823157, GRMZM5G824439, GRMZM5G827266, GRMZM5G827637, GRMZM5G828312, GRMZM5G829285, GRMZM5G829293, GRMZM5G830596, GRMZM5G830671, GRMZM5G831519, GRMZM5G833054, GRMZM5G833323, GRMZM5G833660, GRMZM5G834335, GRMZM5G836729, GRMZM5G839757, GRMZM5G840487, GRMZM5G841360,
GRMZM5G842484, GRMZM5G842508, GRMZM5G842961, GRMZM5G842990, GRMZM5G843213, GRMZM5G844465, GRMZM5G846196, GRMZM5G846362, GRMZM5G849107, GRMZM5G849223, GRMZM5G850786, GRMZM5G850888, GRMZM5G850966, GRMZM5G851032, GRMZM5G851051, GRMZM5G852185, GRMZM5G852396, GRMZM5G852533, GRMZM5G853988, GRMZM5G856092, GRMZM5G856297, GRMZM5G856966, GRMZM5G858249, GRMZM5G863784, GRMZM5G865811,
GRMZM5G866334, GRMZM5G867518, GRMZM5G867831, GRMZM5G868471, GRMZM5G870592, GRMZM5G870629, GRMZM5G871126, GRMZM5G871592, GRMZM5G872217, GRMZM5G872264, GRMZM5G873780, GRMZM5G874082, GRMZM5G874545, GRMZM5G876616, GRMZM5G876973, GRMZM5G878070, GRMZM5G878365, GRMZM5G878603, GRMZM5G880508, GRMZM5G882351, GRMZM5G882378, GRMZM5G882446, GRMZM5G882758, GRMZM5G883969, GRMZM5G884325,
GRMZM5G884466, GRMZM5G884600, GRMZM5G885644, GRMZM5G886177, GRMZM5G887243, GRMZM5G890843, GRMZM5G890865, GRMZM5G890976, GRMZM5G891159, GRMZM5G891295, GRMZM5G891944, GRMZM5G892361, GRMZM5G892645, GRMZM5G892787, GRMZM5G892879, GRMZM5G893649, GRMZM5G894568, GRMZM5G896756, GRMZM5G897546, GRMZM5G897944, GRMZM5G898269, GRMZM5G898471, GRMZM5G898597, GRMZM5G899386, GRMZM6G073656,
GRMZM6G191662, GRMZM6G260565, GRMZM6G274034, GRMZM6G317966, GRMZM6G381253, GRMZM6G441248, GRMZM6G772588, GRMZM6G847892, mbd117, MIR156k, MIR156l, MIR166a, MIR171d, MIR396c, OBAP2A, sbp16, sbp18, sbp9

Family: ERF
